L-arabinose degradation via L-ribulose in Paenibacillus silvestris

Class: Carbohydrate degradation. Proteins placed by automatic annotation (unreviewed entries).

Sub-pathway: D-xylulose 5-phosphate from L-arabinose (bacterial route)
Step 1 of 3: L-arabinose isomerase (EC 5.3.1.4). Genes: araA (GQF01_34290, A0A6L8VA56)
  beta-L-arabinopyranose = L-ribulose [RHEA:14821]
Step 2 of 3: ribulokinase (EC 2.7.1.16). Genes: araB (GQF01_34295, A0A6L8VA52)
  D-ribulose + ATP = D-ribulose 5-phosphate + ADP + H(+) [RHEA:17601]
  L-ribulose + ATP = L-ribulose 5-phosphate + ADP + H(+) [RHEA:22072]
